A KEGG organism pathway
Organism: Pseudomonas citronellolis (Prokaryotes > Bacteria > other Gammaproteobacteria > Pseudomonas)
Genes are placed on KEGG's reference pathway by orthology. The organism may not use every step.

Genes:
- ykoV (PcP3B5_27310): putative DNA repair protein YkoV [K10979]
- PcP3B5_27230: Putative DNA ligase-like protein [K01971; EC 6.5.1.1]

The pathway described above: Non-homologous end-joining - Pseudomonas citronellolis
KEGG pathway pcq03450
Class: Genetic Information Processing > Replication and repair

Nonhomologous end joining (NHEJ) eliminates DNA double-strand breaks (DSBs) by direct ligation. NHEJ involves binding of the KU heterodimer to double-stranded DNA ends, recruitment of DNA-PKcs (MRX complex in yeast), processing of ends, and recruitment of the DNA ligase IV (LIG4)-XRCC4 complex, which brings about ligation. A recent study shows that bacteria accomplish NHEJ using just two proteins (Ku and DNA ligase), whereas eukaryotes require many factors. NHEJ repairs DSBs at all stages of the cell cycle, bringing about the ligation of two DNA DSBs without the need for sequence homology, and so is error-prone.
